A KEGG organism pathway
Organism: Desulfomonile tiedjei (Prokaryotes > Bacteria > Thermodesulfobacteriota > Desulfomonile)
The steps and any description are KEGG's general ones. This genome's genes are matched to them by orthology.

[Reactions]
  alpha-Aminopropiononitrile => Alanine. alpha-Aminopropiononitrile + 2 H2O <=> Alanine + Ammonia (R03542, EC 3.5.5.1). Catalysed by nitrilase: Desti_5441.
  gamma-Amino-gamma-cyanobutanoate => Glutamate. gamma-Amino-gamma-cyanobutanoate + 2 H2O <=> Glutamate + Ammonia (R01887, EC 3.5.5.1). Catalysed by nitrilase: Desti_5441.
  L-Aspartate => L-Asparagine. ATP + L-Aspartate + Ammonia <=> AMP + Diphosphate + L-Asparagine (R00483, EC 6.3.1.1). Catalysed by aspartate--ammonia ligase: Desti_4338.
  Glycine <=> L-Serine. 5,10-Methylenetetrahydrofolate + Glycine + H2O <=> Tetrahydrofolate + L-Serine (R00945, EC 2.1.2.1). Catalysed by glycine hydroxymethyltransferase: Desti_1040.

This pathway is Cyanoamino acid metabolism - Desulfomonile tiedjei.
KEGG pathway dti00460
Class: Metabolism > Metabolism of other amino acids
